Translation factors in Raineyella fluvialis CBA3103

Genome GCF_009646095.1 (Actinomycetota); 8 of 21 orthologous groups present.

- Pth, Peptidyl-tRNA hydrolase (COG0193; EC 3.1.1.29): Rai3103_RS10685 (WP_153572598.1, 197 aa)
  an N-acyl-L-alpha-aminoacyl-tRNA + H2O = an N-acyl-L-amino acid + a tRNA + H(+)
- Efp, Translation elongation factor P (EF-P)/translation initiation factor 5A (eIF-5A) (COG0231): Rai3103_RS13695 (WP_153573057.1, 185 aa)
- Tsf, Translation elongation factor EF-Ts (COG0264): Rai3103_RS16475 (WP_153573477.1, 271 aa)
- InfC, Translation initiation factor IF-3 (COG0290): Rai3103_RS16000 (WP_241864242.1, 174 aa), Rai3103_RS18300 (WP_241864243.1, 116 aa)
- InfA, Translation initiation factor IF-1 (COG0361): Rai3103_RS02375 (WP_153571246.1, 73 aa)
- FusA, Translation elongation factor EF-G, a GTPase (COG0480): Rai3103_RS02640 (WP_153571288.1, 699 aa)
- PrfB, Protein chain release factor PrfB (COG1186): Rai3103_RS12810 (WP_194793132.1, 371 aa), Rai3103_RS14640 (WP_153573195.1, 150 aa)
- SelB, Selenocysteine-specific translation elongation factor SelB (COG3276): Rai3103_RS14845 (WP_153573230.1, 585 aa)
Not found in this genome: SUI1 (COG0023), TufA (COG0050), PrfA (COG0216), InfB (COG0532), SUI2 (COG1093), GCD2 (COG1184), eRF1 (COG1503), GCD7 (COG1601), TIF6 (COG1976), EFB1 (COG2092), PrfC (COG4108), TEF1 (COG5256), GCD11 (COG5257)
